A KEGG organism pathway
Organism: Pleurodeles waltl (Iberian ribbed newt) (Eukaryotes > Animals > Amphibians > Caudata)
Projected from a reference pathway through KEGG orthologs, so not all of it need apply to this organism.

[Reactions]
Ammonia => Carbamoyl phosphate. 2 ATP + Ammonia + CO2 + H2O <=> 2 ADP + Orthophosphate + Carbamoyl phosphate (R00149, EC 6.3.4.16). Catalysed by carbamoyl-phosphate synthase (ammonia): CPS1 (138285561).
Ammonia => L-Glutamine. ATP + L-Glutamate + Ammonia <=> ADP + Orthophosphate + L-Glutamine (R00253, EC 6.3.1.2). Catalysed by glutamine synthetase: GLUL (138293071), 138301229.
L-Glutamate <=> Ammonia. L-Glutamate + NAD+ + H2O <=> 2-Oxoglutarate + Ammonia + NADH + H+ (R00243, EC 1.4.1.3). Catalysed by glutamate dehydrogenase (NAD(P)+): GLUD1 (138300823).
L-Glutamate <=> Ammonia. L-Glutamate + NADP+ + H2O <=> 2-Oxoglutarate + Ammonia + NADPH + H+ (R00248, EC 1.4.1.3). Catalysed by glutamate dehydrogenase (NAD(P)+): GLUD1.
CO2 => HCO3-. HCO3- + H+ <=> CO2 + H2O (R10092, EC 4.2.1.1). Catalysed by carbonic anhydrase: CA3 (138282637), CA12 (138283855); carbonic anhydrase 2: 138282639; carbonic anhydrase 4: CA4 (138286378), 138304408.

This pathway is Nitrogen metabolism - Pleurodeles waltl (Iberian ribbed newt).
KEGG pathway pwl00910
Class: Metabolism > Energy metabolism
